Lipid IV(A) biosynthesis in Nitrosovibrio tenuis

Class: Glycolipid biosynthesis. Proteins placed by automatic annotation (unreviewed entries).

Sub-pathway: lipid IV(A) from (3R)-3-hydroxytetradecanoyl-[acyl-carrier-protein] and UDP-N-acetyl-alpha-D-glucosamine
Step 1 of 6: acyl-[acyl-carrier-protein]--UDP-N-acetylglucosamine O-acyltransferase (EC 2.3.1.129). Genes: lpxA (SAMN05216387_10367, A0A1H7K198)
  a (3R)-hydroxyacyl-[ACP] + UDP-N-acetyl-alpha-D-glucosamine = a UDP-3-O-[(3R)-3-hydroxyacyl]-N-acetyl-alpha-D-glucosamine + holo-[ACP] [RHEA:67812]
